One subsystem of EMBL GEMs Bordetella holmesii ATCC 51541, a genome-scale metabolic model of Bordetella holmesii ATCC 51541: 3 reactions and 1 gene.
The model file names no subsystems; reactions are grouped by the subsystem or pathway that their identifiers have in BiGG, VMH, KEGG or MetaCyc, so a group may be only a fragment of its pathway.

reaction | equation | compartment | EC | gene rule | PMID
Quinon:iron(III) oxidoreductase | 2 Fe3+ [extracellular space] + Ubiquinol [cytosol] → 2 Fe2+ [extracellular space] + 2 H+ [extracellular space] + Ubiquinone [cytosol] | several | - | - | -
Ferredoxin NADPH linked hydrogenase | 2 H2 + Nicotinamide adenine dinucleotide phosphate + Ferredoxin (oxidized form 4:2) ⇌ 3 H+ + Nicotinamide adenine dinucleotide phosphate - reduced + Ferredoxin (reduced form 4:2) | cytosol | - | - | -
NADH dehydrogenase | 3 H+ [cytosol] + Nicotinamide adenine dinucleotide - reduced [cytosol] + Ubiquinone [cytosol] → Nicotinamide adenine dinucleotide [cytosol] + 2 H+ [extracellular space] + Ubiquinol [cytosol] | several | - | nuoF [WP_005012026_1] | -

Subsystem: Energy Metabolism